A KEGG organism pathway
Organism: Candidatus Desulforudis audaxviator (Prokaryotes > Bacteria > Clostridia > Desulforudis)
Projected from a reference pathway through KEGG orthologs, so not all of it need apply to this organism.

[Reaction sequence 1]
Step 1: Acetyl-[acyl-carrier protein] + Malonyl-[acyl-carrier protein] => Acetoacetyl-[acp]. Acetyl-[acyl-carrier protein] + Malonyl-[acyl-carrier protein] <=> Acetoacetyl-[acp] + CO2 + Acyl-carrier protein (R04355, EC 2.3.1.179). Catalysed by 3-oxoacyl-[acyl-carrier-protein] synthase II: Daud_0644, Daud_0674.
Step 2: Acetoacetyl-[acp] <=> (3R)-3-Hydroxybutanoyl-[acyl-carrier protein]. (3R)-3-Hydroxybutanoyl-[acyl-carrier protein] + NADP+ <=> Acetoacetyl-[acp] + NADPH + H+ (R04533, EC 1.1.1.100). Catalysed by 3-oxoacyl-[acyl-carrier protein] reductase: Daud_0642.
Step 3: (3R)-3-Hydroxybutanoyl-[acyl-carrier protein] <=> But-2-enoyl-[acyl-carrier protein]. (3R)-3-Hydroxybutanoyl-[acyl-carrier protein] <=> But-2-enoyl-[acyl-carrier protein] + H2O (R04428, EC 4.2.1.59). Catalysed by 3-hydroxyacyl-[acyl-carrier-protein] dehydratase: Daud_2093.
Step 4: But-2-enoyl-[acyl-carrier protein] <=> Butyryl-[acp]. Butyryl-[acp] + NAD+ <=> But-2-enoyl-[acyl-carrier protein] + NADH + H+ (R04429, EC 1.3.1.9). Catalysed by enoyl-[acyl-carrier protein] reductase II: Daud_0640.
Step 5: Butyryl-[acp] + Malonyl-[acyl-carrier protein] => 3-Oxohexanoyl-[acp]. Butyryl-[acp] + Malonyl-[acyl-carrier protein] <=> 3-Oxohexanoyl-[acp] + CO2 + Acyl-carrier protein (R04952, EC 2.3.1.179). Catalysed by 3-oxoacyl-[acyl-carrier-protein] synthase II: Daud_0644, Daud_0674.
Step 6: 3-Oxohexanoyl-[acp] <=> (3R)-3-Hydroxyhexanoyl-[acyl-carrier protein]. (3R)-3-Hydroxyhexanoyl-[acyl-carrier protein] + NADP+ <=> 3-Oxohexanoyl-[acp] + NADPH + H+ (R04953, EC 1.1.1.100). Catalysed by 3-oxoacyl-[acyl-carrier protein] reductase: Daud_0642.
Step 7: (3R)-3-Hydroxyhexanoyl-[acyl-carrier protein] <=> trans-Hex-2-enoyl-[acp]. (3R)-3-Hydroxyhexanoyl-[acyl-carrier protein] <=> trans-Hex-2-enoyl-[acp] + H2O (R04954, EC 4.2.1.59). Catalysed by 3-hydroxyacyl-[acyl-carrier-protein] dehydratase: Daud_2093.
Step 8: trans-Hex-2-enoyl-[acp] <=> Hexanoyl-[acp]. Hexanoyl-[acp] + NAD+ <=> trans-Hex-2-enoyl-[acp] + NADH + H+ (R04955, EC 1.3.1.9). Catalysed by enoyl-[acyl-carrier protein] reductase II: Daud_0640.
Step 9: Hexanoyl-[acp] + Malonyl-[acyl-carrier protein] => 3-Oxooctanoyl-[acp]. Hexanoyl-[acp] + Malonyl-[acyl-carrier protein] <=> 3-Oxooctanoyl-[acp] + CO2 + Acyl-carrier protein (R04957, EC 2.3.1.179). Catalysed by 3-oxoacyl-[acyl-carrier-protein] synthase II: Daud_0644, Daud_0674.
Step 10: 3-Oxooctanoyl-[acp] <=> (3R)-3-Hydroxyoctanoyl-[acyl-carrier protein]. (3R)-3-Hydroxyoctanoyl-[acyl-carrier protein] + NADP+ <=> 3-Oxooctanoyl-[acp] + NADPH + H+ (R04536, EC 1.1.1.100). Catalysed by 3-oxoacyl-[acyl-carrier protein] reductase: Daud_0642.
Step 11: (3R)-3-Hydroxyoctanoyl-[acyl-carrier protein] <=> trans-Oct-2-enoyl-[acp]. (3R)-3-Hydroxyoctanoyl-[acyl-carrier protein] <=> trans-Oct-2-enoyl-[acp] + H2O (R04537, EC 4.2.1.59). Catalysed by 3-hydroxyacyl-[acyl-carrier-protein] dehydratase: Daud_2093.
Step 12: trans-Oct-2-enoyl-[acp] <=> Octanoyl-[acp]. Octanoyl-[acp] + NAD+ <=> trans-Oct-2-enoyl-[acp] + NADH + H+ (R04958, EC 1.3.1.9). Catalysed by enoyl-[acyl-carrier protein] reductase II: Daud_0640.
Step 13: Octanoyl-[acp] + Malonyl-[acyl-carrier protein] => 3-Oxodecanoyl-[acp]. Octanoyl-[acp] + Malonyl-[acyl-carrier protein] <=> 3-Oxodecanoyl-[acp] + CO2 + Acyl-carrier protein (R04960, EC 2.3.1.179). Catalysed by 3-oxoacyl-[acyl-carrier-protein] synthase II: Daud_0644, Daud_0674.
Step 14: 3-Oxodecanoyl-[acp] <=> (3R)-3-Hydroxydecanoyl-[acyl-carrier protein]. (3R)-3-Hydroxydecanoyl-[acyl-carrier protein] + NADP+ <=> 3-Oxodecanoyl-[acp] + NADPH (R04534, EC 1.1.1.100). Catalysed by 3-oxoacyl-[acyl-carrier protein] reductase: Daud_0642.
Step 15: (3R)-3-Hydroxydecanoyl-[acyl-carrier protein] <=> trans-Dec-2-enoyl-[acp]. (3R)-3-Hydroxydecanoyl-[acyl-carrier protein] <=> trans-Dec-2-enoyl-[acp] + H2O (R04535, EC 4.2.1.59). Catalysed by 3-hydroxyacyl-[acyl-carrier-protein] dehydratase: Daud_2093.
Step 16: trans-Dec-2-enoyl-[acp] <=> Decanoyl-[acp]. Decanoyl-[acp] + NAD+ <=> trans-Dec-2-enoyl-[acp] + NADH + H+ (R04961, EC 1.3.1.9). Catalysed by enoyl-[acyl-carrier protein] reductase II: Daud_0640.
Step 17: Decanoyl-[acp] + Malonyl-[acyl-carrier protein] => 3-Oxododecanoyl-[acp]. Decanoyl-[acp] + Malonyl-[acyl-carrier protein] <=> 3-Oxododecanoyl-[acp] + CO2 + Acyl-carrier protein (R04963, EC 2.3.1.179). Catalysed by 3-oxoacyl-[acyl-carrier-protein] synthase II: Daud_0644, Daud_0674.
Step 18: 3-Oxododecanoyl-[acp] <=> (3R)-3-Hydroxydodecanoyl-[acyl-carrier protein]. (3R)-3-Hydroxydodecanoyl-[acyl-carrier protein] + NADP+ <=> 3-Oxododecanoyl-[acp] + NADPH + H+ (R04964, EC 1.1.1.100). Catalysed by 3-oxoacyl-[acyl-carrier protein] reductase: Daud_0642.
Step 19: (3R)-3-Hydroxydodecanoyl-[acyl-carrier protein] <=> trans-Dodec-2-enoyl-[acp]. (3R)-3-Hydroxydodecanoyl-[acyl-carrier protein] <=> trans-Dodec-2-enoyl-[acp] + H2O (R04965, EC 4.2.1.59). Catalysed by 3-hydroxyacyl-[acyl-carrier-protein] dehydratase: Daud_2093.
Step 20: trans-Dodec-2-enoyl-[acp] <=> Dodecanoyl-[acyl-carrier protein]. Dodecanoyl-[acyl-carrier protein] + NAD+ <=> trans-Dodec-2-enoyl-[acp] + NADH + H+ (R04724, EC 1.3.1.9). Catalysed by enoyl-[acyl-carrier protein] reductase II: Daud_0640.
Step 21: Dodecanoyl-[acyl-carrier protein] + Malonyl-[acyl-carrier protein] => 3-Oxotetradecanoyl-[acp]. Dodecanoyl-[acyl-carrier protein] + Malonyl-[acyl-carrier protein] <=> 3-Oxotetradecanoyl-[acp] + CO2 + Acyl-carrier protein (R04726, EC 2.3.1.179). Catalysed by 3-oxoacyl-[acyl-carrier-protein] synthase II: Daud_0644, Daud_0674.
Step 22: 3-Oxotetradecanoyl-[acp] <=> (3R)-3-Hydroxytetradecanoyl-[acyl-carrier protein]. (3R)-3-Hydroxytetradecanoyl-[acyl-carrier protein] + NADP+ <=> 3-Oxotetradecanoyl-[acp] + NADPH + H+ (R04566, EC 1.1.1.100). Catalysed by 3-oxoacyl-[acyl-carrier protein] reductase: Daud_0642.
Step 23: (3R)-3-Hydroxytetradecanoyl-[acyl-carrier protein] <=> trans-Tetradec-2-enoyl-[acp]. (3R)-3-Hydroxytetradecanoyl-[acyl-carrier protein] <=> trans-Tetradec-2-enoyl-[acp] + H2O (R04568, EC 4.2.1.59). Catalysed by 3-hydroxyacyl-[acyl-carrier-protein] dehydratase: Daud_2093.
Step 24: trans-Tetradec-2-enoyl-[acp] <=> Tetradecanoyl-[acp]. Tetradecanoyl-[acp] + NAD+ <=> trans-Tetradec-2-enoyl-[acp] + NADH + H+ (R04966, EC 1.3.1.9). Catalysed by enoyl-[acyl-carrier protein] reductase II: Daud_0640.
Step 25: Tetradecanoyl-[acp] + Malonyl-[acyl-carrier protein] => 3-Oxohexadecanoyl-[acp]. Tetradecanoyl-[acp] + Malonyl-[acyl-carrier protein] <=> 3-Oxohexadecanoyl-[acp] + CO2 + Acyl-carrier protein (R04968, EC 2.3.1.179). Catalysed by 3-oxoacyl-[acyl-carrier-protein] synthase II: Daud_0644, Daud_0674.
Step 26: 3-Oxohexadecanoyl-[acp] <=> (3R)-3-Hydroxypalmitoyl-[acyl-carrier protein]. (3R)-3-Hydroxypalmitoyl-[acyl-carrier protein] + NADP+ <=> 3-Oxohexadecanoyl-[acp] + NADPH + H+ (R04543, EC 1.1.1.100). Catalysed by 3-oxoacyl-[acyl-carrier protein] reductase: Daud_0642.
Step 27: (3R)-3-Hydroxypalmitoyl-[acyl-carrier protein] <=> trans-Hexadec-2-enoyl-[acp]. (3R)-3-Hydroxypalmitoyl-[acyl-carrier protein] <=> trans-Hexadec-2-enoyl-[acp] + H2O (R04544, EC 4.2.1.59). Catalysed by 3-hydroxyacyl-[acyl-carrier-protein] dehydratase: Daud_2093.
Step 28: trans-Hexadec-2-enoyl-[acp] <=> Hexadecanoyl-[acp]. Hexadecanoyl-[acp] + NAD+ <=> trans-Hexadec-2-enoyl-[acp] + NADH + H+ (R04969, EC 1.3.1.9). Catalysed by enoyl-[acyl-carrier protein] reductase II: Daud_0640.

[Reaction sequence 2 (genes listed for only part of it)]
Step 1: Acetyl-CoA <=> Malonyl-CoA. ATP + Acetyl-CoA + HCO3- <=> ADP + Orthophosphate + Malonyl-CoA (R00742, EC 6.4.1.2). Catalysed by acetyl-CoA carboxylase, biotin carboxylase subunit: Daud_1016; acetyl-CoA carboxylase carboxyl transferase subunit alpha: Daud_1054; acetyl-CoA carboxylase carboxyl transferase subunit beta: Daud_1053.
Step 2: Malonyl-CoA => Malonyl-[acyl-carrier protein]. Malonyl-CoA + Acyl-carrier protein <=> CoA + Malonyl-[acyl-carrier protein] (R01626, EC 2.3.1.39). Catalysed by [acyl-carrier-protein] S-malonyltransferase: Daud_0641.
Step 3: From the substrate of step 1: Acetyl-CoA => Acetyl-[acyl-carrier protein]. Reaction R01624. No gene is listed for this step.
Step 4: Acetyl-[acyl-carrier protein] + Malonyl-[acyl-carrier protein] => Acetoacetyl-[acp]. Reaction R04355 (Daud_0644, Daud_0674), as in step 1 of reaction sequence 1.
Alternative to steps 3-4: Acetyl-CoA + Malonyl-[acyl-carrier protein] => Acetoacetyl-[acp]. Acetyl-CoA + Malonyl-[acyl-carrier protein] <=> Acetoacetyl-[acp] + CoA + CO2 (R10707, EC 2.3.1.180). Catalysed by 3-oxoacyl-[acyl-carrier-protein] synthase III: Daud_0639.

[Further reactions]
Acyl-[acyl-carrier protein] + Malonyl-[acyl-carrier protein] => 3-Oxoacyl-[acyl-carrier protein]. Acyl-[acyl-carrier protein] + Malonyl-[acyl-carrier protein] <=> 3-Oxoacyl-[acyl-carrier protein] + CO2 + Acyl-carrier protein (R02768, EC 2.3.1.179). Catalysed by 3-oxoacyl-[acyl-carrier-protein] synthase II: Daud_0644, Daud_0674.
3-Oxoacyl-[acyl-carrier protein] <=> (3R)-3-Hydroxyacyl-[acyl-carrier protein]. (3R)-3-Hydroxyacyl-[acyl-carrier protein] + NADP+ <=> 3-Oxoacyl-[acyl-carrier protein] + NADPH + H+ (R02767, EC 1.1.1.100). Catalysed by 3-oxoacyl-[acyl-carrier protein] reductase: Daud_0642.
(3R)-3-Hydroxyacyl-[acyl-carrier protein] <=> trans-2,3-Dehydroacyl-[acyl-carrier protein]. (3R)-3-Hydroxyacyl-[acyl-carrier protein] <=> trans-2,3-Dehydroacyl-[acyl-carrier protein] + H2O (R10208, EC 4.2.1.59). Catalysed by 3-hydroxyacyl-[acyl-carrier-protein] dehydratase: Daud_2093.
trans-2,3-Dehydroacyl-[acyl-carrier protein] <=> Acyl-[acyl-carrier protein]. Acyl-[acyl-carrier protein] + NAD+ <=> trans-2,3-Dehydroacyl-[acyl-carrier protein] + NADH + H+ (R01403, EC 1.3.1.9). Catalysed by enoyl-[acyl-carrier protein] reductase II: Daud_0640.
Hexadecanoyl-[acp] + Malonyl-[acyl-carrier protein] => 3-Oxostearoyl-[acp]. Hexadecanoyl-[acp] + Malonyl-[acyl-carrier protein] <=> 3-Oxostearoyl-[acp] + Acyl-carrier protein + CO2 (R07762, EC 2.3.1.179). Catalysed by 3-oxoacyl-[acyl-carrier-protein] synthase II: Daud_0644, Daud_0674.
3-Oxostearoyl-[acp] <=> (3R)-3-Hydroxyoctadecanoyl-[acyl-carrier protein]. 3-Oxostearoyl-[acp] + NADPH + H+ <=> (3R)-3-Hydroxyoctadecanoyl-[acyl-carrier protein] + NADP+ (R07763, EC 1.1.1.100). Catalysed by 3-oxoacyl-[acyl-carrier protein] reductase: Daud_0642.
(3R)-3-Hydroxyoctadecanoyl-[acyl-carrier protein] <=> (2E)-Octadecenoyl-[acp]. (3R)-3-Hydroxyoctadecanoyl-[acyl-carrier protein] <=> (2E)-Octadecenoyl-[acp] + H2O (R07764, EC 2.3.1.-, 4.2.1.-). Catalysed by 3-hydroxyacyl-[acyl-carrier-protein] dehydratase: Daud_2093.
(2E)-Octadecenoyl-[acp] <=> Octadecanoyl-[acyl-carrier protein]. (2E)-Octadecenoyl-[acp] + NADH + H+ <=> Octadecanoyl-[acyl-carrier protein] + NAD+ (R07765, EC 1.3.1.9). Catalysed by enoyl-[acyl-carrier protein] reductase II: Daud_0640.

[Other genes on the map]
Daud_0643: acyl carrier protein [K02078]

The pathway described above: Fatty acid biosynthesis - Candidatus Desulforudis audaxviator
KEGG pathway dau00061
Class: Metabolism > Lipid metabolism

[Modules complete in this genome]
Fatty acid biosynthesis, elongation (M00083)
